EMBL GEMs Sphingobium lactosutens DS20, a genome-scale metabolic model of Sphingobium lactosutens DS20: subsystems with one or two reactions
The model file names no subsystems; reactions are grouped by the subsystem or pathway that their identifiers have in BiGG, VMH, KEGG or MetaCyc, so a group may be only a fragment of its pathway.

1. 3-oxoadipyl-CoA thiolase, EC 2.3.1.174
   CoA + 3-Oxoadipyl-CoA => Acetyl-CoA + Succinyl-CoA  (cytosol)
   Genes: WP_021224276.1 or WP_021224668.1 or WP_021225828.1 or WP_021225959.1
Subsystem: Benzoate degradation

1. 4-Aminobutyraldehyde:NAD+ oxidoreductase, EC 1.2.1.3
   4-Aminobutanal + H2O + NADP+ => 4-Aminobutanoate + 2 H+ + NADPH  (cytosol)
   Genes: WP_021225910.1
Subsystem: Urea cycle and metabolism of amino groups

1. Acetolactate decarboxylase, EC 4.1.1.5
   (S)-2-Acetolactate + H+ => CO2 + R Acetoin  (cytosol)
Subsystem: Carbohydrate Metabolism

1. Acylphosphatase (2), EC 3.6.1.7
   Acetyl phosphate + H2O => Acetate + H+ + Phosphate  (cytosol)
   Genes: WP_021225793.1
Subsystem: Pyruvate Met

1. Adenylate kinase (d form)
   DAMP + DATP <=> 2 DADP  (cytosol)
   Genes: WP_031298762.1
2. Sulfate adenylyltransferase, EC 2.7.7.4
   ATP + H+ + Sulfate => Adenosine 5'-phosphosulfate + Diphosphate  (cytosol)
   Genes: WP_021227380.1 and WP_031298688.1
Subsystem: Nucleotides

1. 4 amino 5 hydroxymethyl 2 methylpyrimidine synthetase
   5-amino-1-(5-phospho-D-ribosyl)imidazole + H2O => 4-Amino-5-hydroxymethyl-2-methylpyrimidine + Glycolaldehyde + 0.5 O2 + Phosphate  (cytosol)
   Genes: WP_021226607.1
Subsystem: Coenzymes and prosthetic groups

1. Phosphoribosylaminoimidazole carboxylase  ATP dependent
   5-amino-1-(5-phospho-D-ribosyl)imidazole + ATP + CO2 + H2O => 5-amino-1-(5-phospho-D-ribosyl)imidazole-4-carboxylate + ADP + 2 H+ + Phosphate  (cytosol)
   Genes: WP_021224560.1 and WP_021224561.1
Subsystem: Purine metabolism (De novo)

1. Phosphoribosylaminoimidazole carboxylase, EC 4.1.1.21
   5-amino-1-(5-phospho-D-ribosyl)imidazole + CO2 <=> 5-amino-1-(5-phospho-D-ribosyl)imidazole-4-carboxylate + H+  (cytosol)
   Genes: WP_021224560.1 and WP_021224561.1
Subsystem: IMP Biosynthesis

1. Pyruvate dehydrogenase (dihydrolipoamide dehydrogenase) reversible, EC 1.8.1.4
   NAD+ + Dihydrolipoamide => H+ + NADH + Lipoamide  (cytosol)
   Genes: WP_021224593.1 or WP_021226389.1
2. Oxoglutarate dehydrogenase (lipoamide), EC 1.2.4.2
   2-Oxoglutarate + H+ + Lipoamide <=> CO2 + S Succinyldihydrolipoamide  (cytosol)
   Genes: WP_021226392.1
Subsystem: TCA cycle

1. D-alanine transaminase, EC 2.6.1.21
   2-Oxoglutarate + D-Alanine <=> D-Glutamate + Pyruvate  (cytosol)
   Genes: WP_021226529.1
Subsystem: Stickland Reaction

1. Alcohol dehydrogenase  glycerol  NADP, EC 1.1.1.72
   D-Glyceraldehyde + H+ + NADPH => Glycerol + NADP+  (cytosol)
   Genes: WP_021228213.1
2. D-Glyceraldehyde dehydrogenase, EC 1.2.1.3
   D-Glyceraldehyde + H2O + NAD+ => (R)-Glycerate + 2 H+ + NADH  (cytosol)
   Genes: WP_021225910.1 or WP_031299149.1
Subsystem: Glycerolipid metabolism

1. Peroxidase (multiple substrates), EC 1.11.1.7
   Hydrogen peroxide + Methanol => Formaldehyde + 2 H2O  (cytosol)
   Genes: WP_031298638.1
2. Aldehyde dehydrogenase  formaldehyde  NAD, EC 1.2.1.46
   Formaldehyde + H2O + NAD+ => Formate + 2 H+ + NADH  (cytosol)
   Genes: WP_021228492.1 or WP_031299149.1
Subsystem: Redox Metabolism

1. S-adenosylmethione:2-demthylmenaquinone methyltransferase (menaquinone 8)
   2-Demethylmenaquinone 8 + S-Adenosyl-L-methionine + H+ => S-Adenosyl-L-homocysteine + Menaquinol 8  (cytosol)
   Genes: WP_021228071.1
Subsystem: Ubiquinone Biosynthesis

1. Betaine-aldehyde dehydrogenase, EC 1.2.1.8
   Betaine aldehyde + H2O + NAD+ => Glycine betaine + 2 H+ + NADH  (cytosol)
   Genes: WP_021227361.1 or WP_021228414.1
2. Glycine-cleavage complex, EC 1.4.4.2
   Glycine + H+ + Lipoylprotein => CO2 + S Aminomethyldihydrolipoylprotein  (cytosol)
   Genes: (WP_021227042.1 and WP_031298547.1) or (WP_021227042.1 and WP_021227044.1 and WP_031298547.1)
Subsystem: Glycine, serine and threonine metabolism

1. Betaine-aldehyde dehydrogenase, EC 1.2.1.8
   Betaine aldehyde + H2O + NADP+ => Glycine betaine + 2 H+ + NADPH  (cytosol)
   Genes: WP_021228414.1
2. CHOLINE-SULFATASE-RXN, EC 3.1.6.6
   H2O + Choline sulfate => Choline + H+ + Sulfate  (cytosol)
   Genes: WP_084514688.1
Subsystem: Alternate Carbon and Nitrogen source, Amines and Polyamines Metabolism

1. Catechol 2 3 dioxygenase, EC 1.13.11.2
   O2 + Catechol => 2-Hydroxymuconate semialdehyde  (cytosol)
2. 2 hydroxymuconic semi aldehyde, EC 3.7.1.9
   H2O + 2-Hydroxymuconate semialdehyde => Formate + 2 H+ + 2-Oxopent-4-enoate  (cytosol)
   Genes: WP_021224685.1
Subsystem: Aromatic Compounds Degradation, Toluene Pathway

1. DCTP deaminase, EC 3.5.4.13
   CTP + H+ + H2O => Ammonium + UTP  (cytosol)
   Genes: WP_021228319.1
2. Uridine kinase (ITP:Uridine), EC 2.7.1.48
   ITP + Uridine => H+ + IDP + UMP  (cytosol)
Subsystem: Pyrimidine metabolism

1. Dihydroneopterin aldolase
   Dihydroneopterin => Glycolaldehyde + 2 Amino 4 hydroxy 6 hydroxymethyl 7 8 dihydropteridine  (cytosol)
2. Dihydropteroate synthase
   4-Aminobenzoate + 2 Amino 4 hydroxy 6 hydroxymethyl 7 8 dihydropteridine => Dihydropteroate + H2O  (cytosol)
   Genes: WP_021225560.1
Subsystem: Folate biosynthesis

1. DHORD3, EC 1.3.3.1
   (S)-Dihydroorotate + Menaquinone 6 <=> Orotate + Menaquinol 6  (cytosol)
   Genes: WP_021226731.1
Subsystem: UTP/CTP de novo Synthesis

1. 1,2-Dihydroxy-1,2-dihydrophenylacetyl-CoA Hydratase/Isomerase/Ketothiolase complex
   CoA + 2 H2O + 1,2-Dihydroxy-1,2-dihydrophenylacetyl-CoA => (3S)-3-Hydroxyadipyl-CoA + Acetyl-CoA + H+ + H2  (cytosol)
   Genes: (WP_021224665.1 and WP_021224666.1 and WP_021224668.1) or (WP_021224665.1 and WP_021224666.1 and WP_021225959.1)
Subsystem: Phenylacetyl-CoA pathway

1. GTP cyclohydrolase II
   GTP + 3 H2O => Formate + 2 H+ + Diphosphate + 2 5 Diamino 6 hydroxy 4 5 phosphoribosylamino pyrimidine  (cytosol)
   Genes: WP_021226702.1 or WP_084514925.1
2. Diaminohydroxyphosphoribosylaminopyrimidine deaminase
   H+ + H2O + 2 5 Diamino 6 hydroxy 4 5 phosphoribosylamino pyrimidine => 5-Amino-6-(5'-phosphoribosylamino)uracil + Ammonium  (cytosol)
   Genes: WP_021226252.1
Subsystem: Riboflavin metabolism

1. FAS200
   3 H+ + Malonyl-CoA + 2 NADPH + Octadecanoate (n-C18:0) => CO2 + CoA + H2O + 2 NADP+ + Arachidic acid  (cytosol)
Subsystem: Fatty Acid Metabolism

1. Fatty acid biosynthesis (n-C20:0)
   3 H+ + Malonyl-[acyl-carrier protein] + 2 NADPH + Octadecanoyl-ACP (n-C18:0ACP) => Acyl carrier protein + CO2 + H2O + 2 NADP+ + Eicosanoyl-ACP (n-C20:0)  (cytosol)
Subsystem: Fatty acid synthesis

1. Formate dehydrogenase, EC 1.2.1.2
   Formate + NAD+ => CO2 + NADH  (cytosol)
   Genes: WP_021227130.1 and WP_021228734.1
Subsystem: Methane metabolism

1. FMN dependent monooxygenase  hexanesulfonate
   O2 + Flavin mononucleotide reduced + Hexanesulfonate => FMN + H+ + H2O + Sulfite + Hexanal  (cytosol)
2. FMN dependent monooxygenase  taurine
   O2 + Taurine + Flavin mononucleotide reduced => FMN + H+ + H2O + Sulfite + Aminoacetaldehyde  (cytosol)
Subsystem: Phosphate and sulfur

1. Quinon:iron(III) oxidoreductase
   2 Fe3+ [extracellular space] + Ubiquinol [cytosol] => 2 Fe2+ [extracellular space] + 2 H+ [extracellular space] + Ubiquinone [cytosol]
Subsystem: Energy Metabolism

1. Glycine cleavage complex, EC 2.1.2.10
   5,6,7,8-Tetrahydrofolate + S Aminomethyldihydrolipoylprotein => 5,10-Methylenetetrahydrofolate + Ammonium + Dihydrolipolprotein  (cytosol)
Subsystem: One carbon pool by folate

1. Glucan hydrolysis by beta-1,4- and beta-1,3 glucosidase
   3 H2O + Beta-1,3/1,4-glucan (Barley, n=4, Glc beta1->3,4 Glc) => 4 D-Glucose  (cytosol)
   Genes: WP_021227238.1 or WP_031299021.1
2. Glucan hydrolysis by beta-1,4- and beta-1,3 glucosidase
   5 H2O + Beta-1,3/1,4-glucan (Barley, n=6, Glc beta1->3,4 Glc) => 6 D-Glucose  (cytosol)
   Genes: WP_021227238.1 or WP_031299021.1
Subsystem: Glucan Metabolism

1. Glycolate oxidase, EC 1.1.3.15
   Glycolate + O2 => Glyoxylate + Hydrogen peroxide  (cytosol)
   Genes: WP_021227004.1 or WP_021227364.1
2. Glyoxylate oxidase
   Glyoxylate + H2O + NAD+ => 2 H+ + NADH + Oxalate  (cytosol)
   Genes: WP_021225910.1 or WP_031299149.1
Subsystem: Glyoxylate and dicarboxylate metabolism

1. Glycerate kinase, EC 2.7.1.31
   ATP + (R)-Glycerate => 3-Phospho-D-glycerate + ADP + H+  (cytosol)
   Genes: WP_052034144.1
Subsystem: Glyoxylate Metabolism

1. Glyoxalase I; Ni-dependent, EC 4.4.1.5
   (R)-S-Lactoylglutathione <=> Reduced glutathione + Methylglyoxal  (cytosol)
   Genes: WP_031297871.1
Subsystem: Calvin cycle/Pentose phosphate pathway

1. Glutathione peridoxase, EC 1.11.1.9
   2 Reduced glutathione + Hydrogen peroxide => Oxidized glutathione + 2 H2O  (cytosol)
   Genes: WP_021227097.1
2. 5-Oxoproline amidohydrolase (ATP-hydrolysing) (ir), EC 3.5.2.9
   ATP + 2 H2O + 5-Oxoproline => ADP + L-Glutamate + H+ + Phosphate  (cytosol)
   Genes: WP_031298345.1
Subsystem: Glutathione metabolism

1. Hydroxylamine reductase, EC 1.7.99.1
   2 H+ + NADH + Hydroxylamine => H2O + NAD+ + Ammonium  (cytosol)
   Genes: WP_021224302.1
Subsystem: Nitrite metabolism

1. Potassium transport out via proton antiport
   Potassium [cytosol] + H+ [extracellular space] => H+ [cytosol] + Potassium [extracellular space]
   Genes: WP_021228548.1 or WP_021228550.1 or WP_021228552.1 or WP_040604013.1
Subsystem: Channel-type facilitator

1. Laminaribiase
   H2O + Laminaribiose => 2 D-Glucose  (cytosol)
   Genes: WP_031299021.1
2. Laminarinase (extracellular)
   14 H2O + Laminarin (n=30 repeat units, beta -1,3 glc) => 15 Laminaribiose  (extracellular space)
   Genes: WP_021227238.1
Subsystem: Laminarine Metabolism

1. Mehler reaction, EC 1.6.3.2
   H+ + NADPH + 0.5 O2 => H2O + NADP+  (cytosol)
   Genes: WP_021226697.1
Subsystem: Photosynthesis

1. Myo Inositol 1 phosphate synthase, EC 5.5.1.4
   D-Glucose 6-phosphate => 1D-myo-Inositol 1-phosphate  (cytosol)
Subsystem: Inositol phosphate metabolism

1. Methylmalonate-semialdehyde dehydrogenase (propanol), EC 1.2.1.87
   CoA + NAD+ + Propanal <=> H+ + NADH + Propanoyl-CoA  (cytosol)
   Genes: WP_021227233.1
Subsystem: 1 2 Propanediol Catabolism

1. Methylmalonate-semialdehyde dehydrogenase (malonic semialdehyde), EC 1.2.1.27
   CoA + Malonate semialdehyde + NAD+ => Acetyl-CoA + CO2 + NADH  (cytosol)
   Genes: WP_021227233.1
Subsystem: Inositol Metabolism

1. (S)-Methylmalonate semialdehyde:NAD+ oxidoreductase (CoA-propanoylating), EC 1.2.1.27
   CoA + NAD+ + (S)-Methylmalonate semialdehyde => CO2 + NADH + Propanoyl-CoA  (cytosol)
Subsystem: Propanoate metabolism

1. Nicotinate-mononucleotide adenylyltransferase, EC 6.3.5.1
   ATP + Deamino-NAD+ + L-Glutamine + H2O => AMP + L-Glutamate + H+ + NAD+ + Diphosphate  (cytosol)
   Genes: WP_021227673.1 or WP_031298511.1
2. Nicotinamide ribonucleotide phosphohydrolase, EC 3.1.3.5
   H2O + NMN => Phosphate + N Ribosylnicotinamide C11H15N2O5  (cytosol)
Subsystem: NAD Metabolism

1. Ammomnium proton dissociation
   H+ + Ammonia <=> Ammonium  (cytosol)
   Genes: none (spontaneous)
Subsystem: Other

1. Nucleoside-triphosphatase (ATP), EC 3.6.4.9
   ATP + H2O => ADP + H+ + Phosphate  (cytosol)
   Genes: WP_021226361.1 or WP_021226751.1
2. ATP maintenance requirement, EC 3.6.1.15, 3.6.1.3, 3.6.1.5
   ATP + H2O => ADP + H+ + Phosphate  (cytosol)
   Genes: none (spontaneous)
Subsystem: Biomass and maintenance functions

1. Nitrite Reductase (hydroxylamine forming)
   5 H+ + Nitrite + 2 Ferredoxin (reduced form 4:2) => H2O + 2 Ferredoxin (oxidized form 4:2) + Hydroxylamine  (cytosol)
Subsystem: Nitrate Reduction Pathway

1. Phenylacetyl-CoA oxygenase/reductase
   H2 + O2 + Phenylacetyl-CoA => 1,2-Dihydroxy-1,2-dihydrophenylacetyl-CoA  (cytosol)
   Genes: WP_021224669.1 and WP_021224670.1 and WP_021224671.1 and WP_021224672.1 and WP_021224673.1
Subsystem: Phenylalanine metabolism

1. Polyphosphate kinase
   ATP + Diphosphate => ADP + Inorganic triphosphate  (cytosol)
   Genes: WP_021225947.1 or WP_031298747.1
2. Polyphosphate kinase
   ATP + Phosphate => ADP + Diphosphate  (cytosol)
   Genes: WP_031298747.1
Subsystem: Respiration

1. D sorbitol transport in via proton symport
   H+ [extracellular space] + D-Sorbitol [extracellular space] => H+ [cytosol] + D-Sorbitol [cytosol]
   Genes: WP_021227145.1
Subsystem: Secondary transporters

1. SHCHF2
   Fe2+ + Sirohydrochlorin 2 => 2 H+ + Siroheme  (cytosol)
   Genes: WP_021228819.1
Subsystem: Cofactor Metabolism

1. Sucrose phosphate synthase, EC 2.4.1.14
   D-Fructose 6-phosphate + UDPglucose => H+ + Sucrose 6-phosphate + UDP  (cytosol)
   Genes: WP_031298612.1
2. Sucrose-phosphate phosphatase, EC 3.1.3.24
   H2O + Sucrose 6-phosphate => Phosphate + Sucrose  (cytosol)
Subsystem: Glycogen and sucrose metabolism

1. Hydrogen peroxide reductase (thioredoxin), EC 1.11.1.16
   Hydrogen peroxide + Reduced thioredoxin => 2 H2O + Oxidized thioredoxin  (cytosol)
   Genes: WP_021227097.1 or (WP_009821630.1 and WP_031297793.1)
Subsystem: Cofactor and Prosthetic Group Metabolism